PlantSEED subsystem: Xyloglucan biosynthesis

Organism: Vitis vinifera. PlantSEED functional roles with their genes and reactions; genes were assigned by protein similarity to curated Arabidopsis enzymes.

Galactoside 2-alpha-L-fucosyltransferase (EC 2.4.1.69)
  genes: GSVIVT01003228001, GSVIVT01007978001
  GUANOSINE_DIPHOSPHATE_FUCOSE + Xyloglucans-Galactose-23 <=> GDP + H+ + XLFG-Xyloglucans

Class: Cell wall

MetaCyc pathways covered: xyloglucan biosynthesis